Organism: Solanum lycopersicum
Source: MapMan bin assignment (PLAZA 5.0)

Genes assigned to this bin (14):
TBG3, LOC101268055, LOC101247762, LOC101267764, TBG5, TBG4, LOC101245759, TBG6, LOC101258163, TBG1, TBG2, LOC104645427, Solyc06g062660.4, LOC101260450

MapMan bin: Cell wall organisation > pectin > rhamnogalacturonan I > modification and degradation > beta-galactosidase (BGAL)
Identifier: 21.3.2.2.3
Parent bin: Cell wall organisation > pectin > rhamnogalacturonan I > modification and degradation
